Organism: Anabarilius grahami. Proteins placed by automatic annotation (unreviewed entries).

Member: 4-hydroxybenzoate polyprenyltransferase (EC 2.5.1.39). Genes: COQ2 (DPX16_13929, A0A3N0Y8G5)
  an all-trans-polyprenyl diphosphate + 4-hydroxybenzoate = a 4-hydroxy-3-(all-trans-polyprenyl)benzoate + diphosphate [RHEA:44504]
  all-trans-decaprenyl diphosphate + 4-hydroxybenzoate = 4-hydroxy-3-(all-trans-decaprenyl)benzoate + diphosphate [RHEA:44564]
  all-trans-nonaprenyl diphosphate + 4-hydroxybenzoate = 4-hydroxy-3-(all-trans-nonaprenyl)benzoate + diphosphate [RHEA:17709]
Member: 4-hydroxybenzoate polyprenyltransferase (EC 2.5.1.39). Genes: DPX16_21868 (A0A3N0XN45)
  all-trans-decaprenyl diphosphate + 4-hydroxybenzoate = 4-hydroxy-3-(all-trans-decaprenyl)benzoate + diphosphate [RHEA:44564]
  menadiol + (2E,6E,10E)-geranylgeranyl diphosphate = menaquinol-4 + diphosphate [RHEA:74083]
Member: 3-demethoxyubiquinol 3-hydroxylase (EC 1.14.99.60). Genes: COQ7 (DPX16_9351, A0A3N0Y7C9)
  a 5-methoxy-2-methyl-3-(all-trans-polyprenyl)benzene-1,4-diol + AH2 + O2 = a 3-demethylubiquinol + A + H2O [RHEA:50908]
Other members. Genes: DPX16_11256 (A0A3N0Z590), DPX16_11713 (A0A3N0Z9B5)

Pathway: ubiquinone biosynthesis (cofactor biosynthesis) in Anabarilius grahami.
